CTP biosynthesis via de novo pathway in Roseivirga misakiensis

Class: Pyrimidine metabolism. Proteins placed by automatic annotation (unreviewed entries).

Sub-pathway: UDP from UMP (UMPK route)
Step 1 of 1: UMP kinase (EC 2.7.4.22). Genes: pyrH (BFP71_08250, A0A1E5SKB0)
  UMP + ATP = UDP + ADP [RHEA:24400]

Sub-pathway: CTP from UDP
Step 2 of 2: CTP synthase (glutamine hydrolyzing) (EC 6.3.4.2). Genes: pyrG (BFP71_17370, A0A1E5T1D5)
  UTP + L-glutamine + ATP + H2O = CTP + L-glutamate + ADP + phosphate + 2 H(+) [RHEA:26426]
  L-glutamine + H2O = L-glutamate + NH4(+) [RHEA:15889]
  UTP + NH4(+) + ATP = CTP + ADP + phosphate + 2 H(+) [RHEA:16597]
